A KEGG organism pathway
Organism: Kaistella jeonii (Prokaryotes > Bacteria > Bacteroidota > Kaistella)
Projected from a reference pathway through KEGG orthologs, so not all of it need apply to this organism.

[Genes]
* rpsA (NCTC13459_00248): 70 kDa antigen [K02945]
* rpsB (NCTC13459_01564): 30S ribosomal protein S2 [K02967]
* rpsC (NCTC13459_01621): BS2 [K02982]
* rpsD (NCTC13459_01603): BS5 [K02986]
* rpsE (NCTC13459_01610): 30S ribosomal protein S5 [K02988]
* rpsF (NCTC13459_00890): 30S ribosomal protein S6 [K02990]
* rpsG (NCTC13459_01634): 30S ribosomal protein S7 [K02992]
* rpsH (NCTC13459_01613): 30S ribosomal protein S8 [K02994]
* rpsI (NCTC13459_01563): 30S ribosomal protein S9 [K02996]
* rpsJ (NCTC13459_01632): BS13 [K02946]
* rpsK (NCTC13459_01604): 30S ribosomal protein S11 [K02948]
* rpsL (NCTC13459_01635): 30S ribosomal protein S12 [K02950]
* rpsM (NCTC13459_01605): BS14 [K02952]
* rpsN2 (NCTC13459_01614): Alternate 30S ribosomal protein S14 [K02954]
* rpsO (NCTC13459_02903): 30S ribosomal protein S15 [K02956]
* rpsP (NCTC13459_02823): BS15 [K02959]
* rpsQ (NCTC13459_01618): 30S ribosomal protein S17 [K02961]
* rpsR (NCTC13459_00891): 30S ribosomal protein S18 [K02963]
* rpsS (NCTC13459_01623): 30S ribosomal protein S19 [K02965]
* rpsT (NCTC13459_01703): 30S ribosomal protein S20 [K02968]
* rpsU (NCTC13459_02561): 30S ribosomal protein S21 [K02970]
* rplA (NCTC13459_02579): 50S ribosomal protein L1 [K02863]
* rplB (NCTC13459_01624): 50S ribosomal protein L2 [K02886]
* rplC (NCTC13459_01627): 50S ribosomal protein L3 [K02906]
* rplD (NCTC13459_01626): 50S ribosomal protein L4 [K02926]
* rplE (NCTC13459_01615): 50S ribosomal protein L5 [K02931]
* rplF (NCTC13459_01612): BL10 [K02933]
* rplL (NCTC13459_02581): L8 [K02935]
* rplI (NCTC13459_00892): 50S ribosomal protein L9 [K02939]
* rplJ (NCTC13459_02580): Vegetative protein 300 [K02864]
* rplK (NCTC13459_02578): 50S ribosomal protein L11 [K02867]
* rplM (NCTC13459_01562): 50S ribosomal protein L13 [K02871]
* rplN (NCTC13459_01617): 50S ribosomal protein L14 [K02874]
* rplO (NCTC13459_01608): 50S ribosomal protein L15 [K02876]
* rplP (NCTC13459_01620): RRP-L16 [K02878]
* rplQ (NCTC13459_01601): 50S ribosomal protein L17 [K02879]
* rplR (NCTC13459_01611): 50S ribosomal protein L18 [K02881]
* rplS (NCTC13459_00256): 50S ribosomal protein L19 [K02884]
* rplT (NCTC13459_00228): 50S ribosomal protein L20 [K02887]
* rplU (NCTC13459_01936): 50S ribosomal protein L21 [K02888]
* rplV (NCTC13459_01622): 50S ribosomal protein L22 [K02890]
* rplW (NCTC13459_01625): 50S ribosomal protein L23 [K02892]
* rplX (NCTC13459_01616): HPB12 [K02895]
* rplY (NCTC13459_02100): General stress protein CTC [K02897]
* rpmA (NCTC13459_01935): RRP-L27 [K02899]
* rpmB (NCTC13459_01502): 50S ribosomal protein L28 [K02902]
* NCTC13459_01619: 50S ribosomal protein L29 [K02904]
* rpmD (NCTC13459_01609): 50S ribosomal protein L30 [K02907]
* rpmE2 (NCTC13459_01655): 50S ribosomal protein L31 type B [K02909]
* rpmF (NCTC13459_01483): 50S ribosomal protein L32 [K02911]
* rpmG2 (NCTC13459_01501): 50S ribosomal protein L33 2 [K02913]
* rpmH (NCTC13459_01472): 50S ribosomal protein L34 [K02914]
* rpmI (NCTC13459_00229): Ribosomal protein A [K02916]
* NCTC13459_01735: 16S ribosomal RNA [K01977]
* NCTC13459_01347: 16S ribosomal RNA [K01977]
* NCTC13459_01732: 23S ribosomal RNA [K01980]
* NCTC13459_01344: 23S ribosomal RNA [K01980]
* NCTC13459_01731: 5S ribosomal RNA [K01985]
* NCTC13459_01343: 5S ribosomal RNA [K01985]

Name of this pathway: Ribosome - Kaistella jeonii
KEGG pathway cjg03010
Class: Genetic Information Processing > Translation
